L-arginine biosynthesis in Secundilactobacillus paracollinoides

Class: Amino-acid biosynthesis. Proteins placed by automatic annotation (unreviewed entries).

Sub-pathway: N(2)-acetyl-L-ornithine from L-glutamate
Step 1 of 4: amino-acid N-acetyltransferase (EC 2.3.1.1); glutamate N-acetyltransferase (EC 2.3.1.35). Genes: argJ (AYR63_06850, A0A1B2IXX3)
  L-glutamate + acetyl-CoA = N-acetyl-L-glutamate + CoA + H(+) [RHEA:24292]
  N(2)-acetyl-L-ornithine + L-glutamate = N-acetyl-L-glutamate + L-ornithine [RHEA:15349]
Step 2 of 4: acetylglutamate kinase (EC 2.7.2.8). Genes: argB (AYR63_06855, A0A1B2IXV2)
  N-acetyl-L-glutamate + ATP = N-acetyl-L-glutamyl 5-phosphate + ADP [RHEA:14629]
Step 3 of 4: N-acetyl-gamma-glutamyl-phosphate reductase (EC 1.2.1.38). Genes: argC (AYR63_06845, A0A1B2IXY6)
  N-acetyl-L-glutamate 5-semialdehyde + phosphate + NADP(+) = N-acetyl-L-glutamyl 5-phosphate + NADPH + H(+) [RHEA:21588]
Step 4 of 4: acetylornithine transaminase (EC 2.6.1.11). Genes: argD (AYR63_06860, A0A1B2J281)
  N(2)-acetyl-L-ornithine + 2-oxoglutarate = N-acetyl-L-glutamate 5-semialdehyde + L-glutamate [RHEA:18049]

Sub-pathway: carbamoyl phosphate from bicarbonate
Step 1 of 1: carbamoyl-phosphate synthase (glutamine-hydrolyzing) (EC 6.3.5.5). Genes: carA (AYR63_08330, A0A1B2IYL2), carA (AYR63_13325, A0A1B2J2E6)
  hydrogencarbonate + L-glutamine + 2 ATP + H2O = carbamoyl phosphate + L-glutamate + 2 ADP + phosphate + 2 H(+) [RHEA:18633]
  L-glutamine + H2O = L-glutamate + NH4(+) [RHEA:15889]

Sub-pathway: L-arginine from L-ornithine and carbamoyl phosphate
Step 2 of 3: argininosuccinate synthase (EC 6.3.4.5). Genes: argG (AYR63_11785, A0A1B2J071)
  L-citrulline + L-aspartate + ATP = 2-(N(omega)-L-arginino)succinate + AMP + diphosphate + H(+) [RHEA:10932]
Step 3 of 3: argininosuccinate lyase (EC 4.3.2.1). Genes: argH (AYR63_11790, A0A1B2J0B2)
  2-(N(omega)-L-arginino)succinate = fumarate + L-arginine [RHEA:24020]

Not placed at a step:
Other members. Genes: argR (AYR63_11590, A0A1B2J049), argR (AYR63_13675, A0A1B2J1B6), argR (AYR63_14155, A0A1B2J1P6)
